A KEGG organism pathway
Organism: Mycolicibacterium holsaticum (Prokaryotes > Bacteria > Actinomycetota > Mycolicibacterium)
Projected from a reference pathway through KEGG orthologs, so not all of it need apply to this organism.
Only part of this genome's gene assignments is listed here.

Reaction sequence 1 (genes listed for only part of it):
(1) UDP => dUDP. dUDP + Thioredoxin disulfide + H2O <=> Thioredoxin + UDP (R02018, EC 1.17.4.1). Catalysed by ribonucleoside-diphosphate reductase alpha chain: nrdE (K3U96_17650).
(2) dUDP <=> dUTP. ATP + dUDP <=> ADP + dUTP (R02331, EC 2.7.4.6). Catalysed by nucleoside-diphosphate kinase: ndk (K3U96_09380).
(3) dUTP => dUMP. dUTP + H2O <=> dUMP + Diphosphate (R02100, EC 3.6.1.23). Catalysed by dUTP diphosphatase: dut (K3U96_15520).
(4) dUMP => dTMP. dUMP + 5,10-Methylenetetrahydrofolate <=> Dihydrofolate + dTMP (R02101, EC 2.1.1.45). Catalysed by thymidylate synthase: K3U96_15925. Alternatively: 5,10-Methylenetetrahydrofolate + dUMP + NADPH + H+ <=> Tetrahydrofolate + dTMP + NADP+ (R06613, EC 2.1.1.148). Catalysed by thymidylate synthase (FAD): thyX (K3U96_15905).
(5) dTMP => dTDP. Reaction R02094.
(6) dTDP <=> dTTP. ATP + dTDP <=> ADP + dTTP (R02093, EC 2.7.4.6). Catalysed by nucleoside-diphosphate kinase: ndk.

Reaction sequence 2:
(1) ADP => dADP. dADP + Thioredoxin disulfide + H2O <=> Thioredoxin + ADP (R02017, EC 1.17.4.1). Catalysed by ribonucleoside-diphosphate reductase alpha chain: nrdE.
(2) dADP => dATP. ATP + dADP <=> ADP + dATP (R01137, EC 2.7.4.6). Catalysed by nucleoside-diphosphate kinase: ndk.
(3) New starting compound: GDP => dGDP. dGDP + Thioredoxin disulfide + H2O <=> GDP + Thioredoxin (R02019, EC 1.17.4.1). Catalysed by ribonucleoside-diphosphate reductase alpha chain: nrdE.
(4) dGDP => dGTP. ATP + dGDP <=> ADP + dGTP (R01857, EC 2.7.4.6). Catalysed by nucleoside-diphosphate kinase: ndk.
(5) New starting compound: CDP => dCDP. dCDP + Thioredoxin disulfide + H2O <=> Thioredoxin + CDP (R02024, EC 1.17.4.1). Catalysed by ribonucleoside-diphosphate reductase alpha chain: nrdE.
(6) dCDP <=> dCTP. ATP + dCDP <=> ADP + dCTP (R02326, EC 2.7.4.6). Catalysed by nucleoside-diphosphate kinase: ndk.
(7) New starting compound: UDP => dUDP. Reaction R02018 (nrdE), as in step 1 of reaction sequence 1.
(8) dUDP <=> dUTP. Reaction R02331 (ndk), as in step 2 of reaction sequence 1.

Reaction sequence 3 (genes listed for only part of it):
(1) UMP <=> UDP. ATP + UMP <=> ADP + UDP (R00158, EC 2.7.4.22). Catalysed by uridylate kinase: pyrH (K3U96_16645).
(2) UDP <=> UTP. ATP + UDP <=> ADP + UTP (R00156, EC 2.7.4.6). Catalysed by nucleoside-diphosphate kinase: ndk.
(3) UTP => CTP. Reaction R00571 or R00573.
(4) CTP <=> CDP. ATP + CDP <=> ADP + CTP (R00570, EC 2.7.4.6). Catalysed by nucleoside-diphosphate kinase: ndk.

Further reactions:
  L-Glutamine => Carbamoyl phosphate. 2 ATP + L-Glutamine + HCO3- + H2O <=> 2 ADP + Orthophosphate + L-Glutamate + Carbamoyl phosphate (R00575, EC 6.3.5.5). Catalysed by carbamoyl-phosphate synthase large subunit: carB (K3U96_14490); carbamoyl-phosphate synthase small subunit: carA (K3U96_14495).
  Orotate + 5-Phospho-alpha-D-ribose 1-diphosphate <=> Orotidine 5'-phosphate. Orotidine 5'-phosphate + Diphosphate <=> Orotate + 5-Phospho-alpha-D-ribose 1-diphosphate (R01870, EC 2.4.2.10). Catalysed by orotate phosphoribosyltransferase: pyrE (K3U96_01215).
  Orotidine 5'-phosphate => UMP. Orotidine 5'-phosphate <=> UMP + CO2 (R00965, EC 4.1.1.23). Catalysed by orotidine-5'-phosphate decarboxylase: pyrF (K3U96_14485).
  Uracil => UMP. UMP + Diphosphate <=> Uracil + 5-Phospho-alpha-D-ribose 1-diphosphate (R00966, EC 2.4.2.9). Catalysed by uracil phosphoribosyltransferase: upp (K3U96_19920); pyrimidine operon attenuation protein / uracil phosphoribosyltransferase: pyrR (K3U96_14515).
  UMP => Uridine. UMP + H2O <=> Uridine + Orthophosphate (R00963, EC 3.1.3.5). Catalysed by 5'-nucleotidase: K3U96_16775.
  dUMP => Deoxyuridine. dUMP + H2O <=> Deoxyuridine + Orthophosphate (R02102, EC 3.1.3.5). Catalysed by 5'-nucleotidase: K3U96_16775.
  dTMP => Thymidine. dTMP + H2O <=> Thymidine + Orthophosphate (R01569, EC 3.1.3.5). Catalysed by 5'-nucleotidase: K3U96_16775.
  CMP => Cytidine. CMP + H2O <=> Cytidine + Orthophosphate (R00511, EC 3.1.3.5). Catalysed by 5'-nucleotidase: K3U96_16775.
  CMP <=> CDP. ATP + CMP <=> ADP + CDP (R00512, EC 2.7.4.25). Catalysed by CMP/dCMP kinase: cmk (K3U96_13200).
  dCMP => Deoxycytidine. dCMP + H2O <=> Deoxycytidine + Orthophosphate (R01664, EC 3.1.3.5). Catalysed by 5'-nucleotidase: K3U96_16775.
  dCMP <=> dCDP. ATP + dCMP <=> ADP + dCDP (R01665, EC 2.7.4.25). Catalysed by CMP/dCMP kinase: cmk.
  2'-Deoxy-5-hydroxymethylcytidine-5'-diphosphate => 2'-Deoxy-5-hydroxymethylcytidine-5'-triphosphate. 2'-Deoxy-5-hydroxymethylcytidine-5'-diphosphate + ATP <=> 2'-Deoxy-5-hydroxymethylcytidine-5'-triphosphate + ADP (R00139, EC 2.7.4.6). Catalysed by nucleoside-diphosphate kinase: ndk.
  Deoxycytidine => Deoxyuridine. Deoxycytidine + H2O <=> Deoxyuridine + Ammonia (R02485, EC 3.5.4.5). Catalysed by cytidine deaminase: K3U96_19955.
  dCTP => dUTP. dCTP + H2O <=> dUTP + Ammonia (R02325, EC 3.5.4.13). Catalysed by dCTP deaminase: dcd (K3U96_24345).
  Cytidine => Uridine. Cytidine + H2O <=> Uridine + Ammonia (R01878, EC 3.5.4.5). Catalysed by cytidine deaminase: K3U96_19955.

Name of this pathway: Pyrimidine metabolism - Mycolicibacterium holsaticum
KEGG pathway mhol00240
Class: Metabolism > Nucleotide metabolism

Modules complete in this genome:
  Pyrimidine deoxyribonucleotide biosynthesis, UDP => dTTP (M00938)
